A KEGG organism pathway
Organism: Pseudoclavibacter triregionum (Prokaryotes > Bacteria > Actinomycetota > Pseudoclavibacter)
Projected from a reference pathway through KEGG orthologs, so not all of it need apply to this organism.

Reactions:
* D-Glucose 1-phosphate => dTDP-glucose. dTTP + D-Glucose 1-phosphate <=> Diphosphate + dTDP-glucose (R02328, EC 2.7.7.24). Catalysed by glucose-1-phosphate thymidylyltransferase: rmlA (USB125703_01043).
* dTDP-glucose => dTDP-4-oxo-6-deoxy-D-glucose. dTDP-glucose <=> dTDP-4-oxo-6-deoxy-D-glucose + H2O (R06513, EC 4.2.1.46). Catalysed by dTDP-glucose 4,6-dehydratase: strE (USB125703_01040).

Name of this pathway: Acarbose and validamycin biosynthesis - Pseudoclavibacter triregionum
KEGG pathway psev00525
Class: Metabolism > Biosynthesis of other secondary metabolites
